Organism: Clostridium tetani E88. Proteins placed by automatic annotation (unreviewed entries).

Sub-pathway: D-ribulose 5-phosphate from D-glucose 6-phosphate (oxidative stage)
Step 1 of 3: glucose-6-phosphate dehydrogenase (NADP(+)) (EC 1.1.1.49); glucose-6-phosphate dehydrogenase [NAD(P)(+)] (EC 1.1.1.363). Genes: zwf (CTC_01864, Q893G0)
  D-glucose 6-phosphate + NADP(+) = 6-phospho-D-glucono-1,5-lactone + NADPH + H(+) [RHEA:15841]
Step 3 of 3: phosphogluconate dehydrogenase (NADP(+)-dependent, decarboxylating) (EC 1.1.1.44). Genes: CTC_01865 (Q893F9)
  6-phospho-D-gluconate + NADP(+) = D-ribulose 5-phosphate + CO2 + NADPH [RHEA:10116]

Pathway: pentose phosphate pathway (carbohydrate degradation) in Clostridium tetani E88.
